Putrescine biosynthesis via L-ornithine pathway in Miscanthus lutarioriparius

Class: Amine and polyamine biosynthesis. Proteins placed by automatic annotation (unreviewed entries).

Sub-pathway: putrescine from L-ornithine
Step 1 of 1: ornithine decarboxylase (EC 4.1.1.17). Genes: NCGR_LOCUS12188 (A0A811N2V8), NCGR_LOCUS12198 (A0A811N2W7), NCGR_LOCUS12006 (A0A811NAF7), NCGR_LOCUS16181 (A0A811NJX4), NCGR_LOCUS16338 (A0A811NNC1), NCGR_LOCUS16348 (A0A811NND1), NCGR_LOCUS68198 (A0A811SU28)
  L-ornithine + H(+) = putrescine + CO2 [RHEA:22964]

Not placed at a step:
Other members. Genes: NCGR_LOCUS40189 (A0A811QKG6)
